Flp/Tad pili in Phnomibacter ginsenosidimutans SB-02

Genome GCF_009740285.1 (Bacteroidota); 1 of 12 orthologous groups present.

- TadD, Flp/Tad pilus assembly pilotin TadD, contains TPR repeats (COG5010): GLV81_RS18630 (WP_157480511.1, 333 aa)
Not found in this genome: CpaA (COG4960), CpaB (COG3745), CpaC (COG4964), CpaE (COG4963), CpaF (COG4962), Flp (COG3847), RcpB (COG6008), TadB (COG4965), TadC (COG2064), TadE (COG4961), TadF (COG6007)
